CMP-3-deoxy-D-manno-octulosonate biosynthesis in Persephonella hydrogeniphila

Class: Nucleotide-sugar biosynthesis. Proteins placed by automatic annotation (unreviewed entries).

Sub-pathway: CMP-3-deoxy-D-manno-octulosonate from 3-deoxy-D-manno-octulosonate and CTP
Step 1 of 1: 3-deoxy-manno-octulosonate cytidylyltransferase (EC 2.7.7.38). Genes: kdsB (SAMN06265182_1058, A0A285NEI3)
  3-deoxy-alpha-D-manno-oct-2-ulosonate + CTP = CMP-3-deoxy-beta-D-manno-octulosonate + diphosphate [RHEA:23448]
